volatile esters biosynthesis (during fruit ripening)

Organism: Thellungiella parvula
Source: TparvulaCyc enzyme list, placed on PMN pathways by enzyme name (computationally predicted pathway/genome database)

Identifier: PWY-6801
Synonyms: ethylene-stimulated fruit ester biosynthesis
Pathway class: Metabolic Clusters; Phenylpropanoid Derivative Biosynthesis
Expected taxonomic range: Viridiplantae
Expected taxonomic range: Viridiplantae
References: PMID 21450321, 9177311, 20189207

Summary (from the reference record of this pathway):
The plant hormone ethylene plays an important role in the fruit ripening stages of climacteric fruits. It triggers the formation of complex sets of flavor and aroma volatiles at specific stages of fruit ripening [PMID 9177311]. In kiwi fruits, volatile esters are formed by the action of acyltransferases belonging to BAHD (benzyl alcohol-acetyl-, anthocyanin-O-hydroxy-cinnamoyl-, anthranilate-N-hydroxycinnamoyl/benzoyl-, deacetyl-vindoline) superfamily. The BAHD proteins use Coenzyme A (CoA)-thioesters as acyl donors, and one sub group of alcohol acyltransferases produce volatile esters that are associated with fruity aroma. The alcohol acylation of ripening specific acyltransferases was molecularly analyzed [PMID 21450321]. The fruit ester profiles of the kiwifruit cultivars reach peak levels at the soft end of their eating firmness stage [PMID 9177311]. Methylsulfanyl alkanoate and benzoate esters are part of the volatile profiles of kiwifruit [PMID 20189207]. ethanol is the major alcohol detected in kiwi cultivars and nearly 50% of volatile esters are ethyl esters. About this pathway The changes of volatile profiles in response to ethylene is well researched, and the above pathway documents the volatile ester formation during specific fruit ripening stages. The substrate preferences of the alcohol acyltransferase (AAT) was analyzed and found to be variable in the AAT transcripts of kiwifruit. AT16 possessed benzoyl-CoA:alcohol O-acyltransferase activity and AT9 has an acetyl-CoA:alcohol O-acyltransferase activity. Although ethanol is the main alcohol in ripe kiwifruit, AT16 and AT9 were more reactive with n-butanol as compared to ethanol [PMID 21450321].

Steps:
1. butan-1-ol + acetyl-CoA => butyl acetate + coenzyme A (EC 2.3.1.84; RXN-12362)
   enzyme: butanol acetyltransferase, encoded by TP4G22570, TP1G23840
2. benzyl alcohol + benzoyl-CoA => benzyl benzoate + coenzyme A (EC 2.3.1.196; RXN-6724)
   no enzyme is linked to this step in the database
3. benzoyl-CoA + butan-1-ol => butyl benzoate + coenzyme A (EC 2.3.1.84; RXN-18667)
   no enzyme is linked to this step in the database
4. propanoyl-CoA + butan-1-ol => butyl propanoate + coenzyme A (EC 2.3.1.84; RXN-18668)
   enzyme: propanoyl-CoA:butanol O-propanoyltransferase, encoded by TP4G22570, TP1G23840
5. acetyl-CoA + propan-1-ol => propyl acetate + coenzyme A (EC 2.3.1.84; RXN-18669)
   enzyme: acetyl-CoA:propanol O-acetyltransferase, encoded by TP4G22570, TP1G23840
6. propanoyl-CoA + ethanol => ethyl propanoate + coenzyme A (EC 2.3.1.84; RXN-18670)
   enzyme: propanoyl-CoA:ethanol O-propanoyltransferase, encoded by TP4G22570, TP1G23840
7. benzoyl-CoA + propan-1-ol => propyl benzoate + coenzyme A (EC 2.3.1.84; RXN-18671)
   no enzyme is linked to this step in the database

Genes (2): TP4G22570, TP1G23840
